2754044.3 (emmamglass/ProbioticsAndWomensHealth), a genome-scale metabolic model of Centipeda timonae: subsystems with one or two reactions
The model file names no subsystems; reactions are grouped by the subsystem or pathway that their identifiers have in BiGG, VMH, KEGG or MetaCyc, so a group may be only a fragment of its pathway.
Identifiers like sele:ADJ74_09305 are KEGG genes, often of other species, which seem to stand in for this genome's matching genes.

Aminoacyl-tRNA biosynthesis
1. Glu-Trna(Gln):L-Glutamine Amido-Ligase(Adp-Forming) (rxn10534_c), EC 6.3.5.7
   H2O + ATP + L-Glutamine + Glu-tRNA(Gln) <=> ADP + Phosphate + L-Glutamate + H+ + Gln-tRNA(Gln)  (cytosol)
   Genes: sele:ADJ74_09305 or mif:Metin_0816 or selt:BCS37_05665 or sele:ADJ74_09300
2. Asp-tRNA(Asn):L-glutamine amido-ligase (ADP-forming) (rxn11595_c), EC 6.3.5.6
   Asn-tRNA(Asn) + ADP + Phosphate + L-Glutamate + 2 H+ <=> Asp-tRNA(Asn) + H2O + ATP + L-Glutamine  (cytosol)
   Genes: sele:ADJ74_09305 or selt:BCS37_05665 or sele:ADJ74_09300

superpathway of (Kdo)2-lipid A biosynthesis
1. D-Arabinose-5-Phosphate Aldose-Ketose-Isomerase (rxn32044_c), EC 5.3.1.13
   D-Ribulose5-phosphate <=> D-Arabinose5-phosphate  (cytosol)
   Genes: selt:BCS37_09230

enterobacterial common antigen biosynthesis
1. Udp-N-Acetyl-D-Glucosamine:Undecaprenyl-Phosphate N-Acetyl-D-Glucosamine Phosphotransferase (rxn08040_c), EC 2.7.8.33
   UDP-N-acetylglucosamine + Undecaprenylphosphate <=> UMP + Undecaprenyl diphospho N-acetyl-glucosamine  (cytosol)
   Genes: selt:BCS37_09465

Biosynthesis of ansamycins
1. 1-deoxy-1-imino-D-erythrose 4-phosphate synthase (rxn38499_c), EC 2.2.1.1
   ribose-5-phosphate + Aminofructose 6-phosphate <=> Iminoerythrose 4-phosphate + Sedoheptulose7-phosphate  (cytosol)
   Genes: sele:ADJ74_01365 or selt:BCS37_00450 or tmt:Tmath_1823 or pfac:PFJ30894_01735 or selt:BCS37_05095 or cbe:Cbei_0225 or apv:Apar_0129 or selt:BCS37_00445 or selt:BCS37_05090
2. rxn04448 (rxn04448_c), EC 4.2.1.144
   AminoDHS => AHBA + H2O + H+  (cytosol)
   Genes: chk:D4L85_19495

Carbon fixation in photosynthetic organisms
1. Transketolase, Putative (rxn31366_c), EC 2.2.1.1
   D-fructose-6-phosphate + Glyceraldehyde3-phosphate <=> D-Erythrose4-phosphate + D-Xylulose5-phosphate  (cytosol)
   Genes: sele:ADJ74_01365 or selt:BCS37_00450 or tmt:Tmath_1823 or pfac:PFJ30894_01735 or selt:BCS37_05095 or cbe:Cbei_0225 or apv:Apar_0129 or selt:BCS37_00445 or selt:BCS37_05090
2. Sedoheptulose 1,7-Bisphosphate D-Glyceraldehyde-3-Phosphate-Lyase (rxn31868_c), EC 4.1.2.-, 4.1.2.13
   Glycerone-phosphate + D-Erythrose4-phosphate <=> Sedoheptulose 1,7-bisphosphate  (cytosol)
   Genes: selt:BCS37_00960 or selt:BCS37_05165

Taurine and hypotaurine metabolism
1. Acetate Kinase (Ec:2.7.2.1) (rxn34299_c), EC 2.7.2.15
   Acetate + ATP <=> Acetylphosphate + ADP  (cytosol)
   Genes: achr:C2U31_11105

D-Alanine metabolism
1. ALAR (rxn38030_c), EC 5.1.1.1
   L-Alanine <=> D-Alanine  (cytosol)
   Genes: selo:AXE86_02635
2. ALAALAr (rxn38070_c), EC 6.3.2.4
   2 D-Alanine + ATP => Ala-Ala + ADP + Phosphate + H+  (cytosol)
   Genes: gme:Gmet_0415

Ascorbate and aldarate metabolism
1. rxn07486 (rxn07486_c), EC 2.7.1.69
   L-Ascorbate + Protein N-pros-phosphohistidine <=> L-Ascorbate 6-phosphate + Protein histidine  (cytosol)
   Genes: ntr:B0W44_11250 or cale:FDN13_06300 or puf:UFO1_0871 or ocn:CUC15_17000 or pih:UB51_09680 or adc:FOC79_05775
2. L-ascorbate 6-phosphate lactonase (rxn07492_c), EC 3.1.1.-
   H2O + L-Ascorbate 6-phosphate <=> 3-keto-L-gulonate-6-phosphate  (cytosol)
   Genes: smu:SMU_290

cyanate degradation
1. Carbonic acid hydro-lyase (rxn37640_c), EC 4.2.1.1
   H2CO3 + H+ <=> H2O + CO2  (cytosol)
   Genes: mep:MPQ_0512 or selt:BCS37_08795

molybdenum cofactor biosynthesis
1. ATP:molybdopterin adenylyltransferase (rxn16574_c), EC 2.7.7.75
   Molybdopterin + ATP <=> 5'-O-{[({[(5aR,8R,9aR)-2-amino-4-oxo-6-sulfanyl-7-sulfido-3,5,5a,8,9a,10-hexahydro-4H-pyrano[3,2-g]pteridin-8-yl]methoxy}phosphinato)oxy]phosphinato}adenosine + PPi  (cytosol)
   Genes: selt:BCS37_01635
2. Adenylyl-Molybdopterin:Molybdate Molybdate Transferase (Amp-Forming) (rxn16583_c), EC 2.10.1.1
   Molybdate + 5'-O-{[({[(5aR,8R,9aR)-2-amino-4-oxo-6-sulfanyl-7-sulfido-3,5,5a,8,9a,10-hexahydro-4H-pyrano[3,2-g]pteridin-8-yl]methoxy}phosphinato)oxy]phosphinato}adenosine + H+ <=> Mo-molybdopterin + AMP + H2O  (cytosol)
   Genes: vsc:VSVS12_01726 or aai:AARI_04680 or selt:BCS37_01625 or iva:Isova_2221

citrate lyase activation
1. Atp:3'-Dephospho-Coa 5-Triphosphoribosyltransferase (rxn09320_c), EC 2.4.2.52, 2.7.8.25
   Dephospho-CoA + ATP <=> 2'-(5''-triphosphoribosyl)-3'-dephospho-CoA + Adenine  (cytosol)
   Genes: afn:Acfer_0412 or cfm:BJL90_02535 or auh:AWM75_07060

Benzoate degradation
1. 4-Carboxymuconolactone carboxy-lyase (rxn02483_c), EC 4.1.1.44
   4-Carboxymuconolactone + H+ => 3-oxoadipate-enol-lactone + CO2  (cytosol)
   Genes: bfb:VU15_08990 or vbc:C5Q97_18630 or rsc:RCFBP_11121
2. 2,5-Dihydro-5-oxofuran-2-acetate lyase (decyclizing) (rxn15641_c), EC 5.5.1.1
   cis,cis-Muconate + H+ <=> (+)-Muconolactone  (cytosol)
   Genes: pdx:Psed_6064

Kdo transfer to lipid IVA III (Chlamydia)
1. Cmp-3-Deoxy-D-Manno-Oct-2-Ulosonate:(Kdo)2-Lipid Iva 3-Deoxy-D-Manno-Oct-2-Ulosonate Transferase [(2->8) Glycosidic Bond-Forming] (rxn16607_c), EC 2.4.99.14
   CMP-KDO + kdo2-lipid iva <=> Kdo3-lipid IVA + CMP + H+  (cytosol)
   Genes: hhl:Halha_2401 or selt:BCS37_09245 or hor:Hore_18890

Metabolism of xenobiotics by cytochrome P450
1. 1,2-Dihydronaphthalene-1,2-diol dehydrogenase (rxn32876_c), EC 1.3.1.20
   1,2-Dihydronaphthalene-1,2-diol + NADP => 1,2-Naphthalenediol + NADPH + H+  (cytosol)
   Genes: pkb:B4V02_20495

Limonene and pinene degradation
1. 4-isopropenyl-7-methyloxepan-2-one lactonohydrolase (rxn14136_c), EC 3.1.1.83
   (4S,7R)-4-Isopropenyl-7-methyl-2-oxo-oxepanone + H2O => (3S)-6-Hydroxy-3-isopropenyl-heptanoate + H+  (cytosol)
   Genes: selt:BCS37_02050
2. Perillyl-alcohol:NAD+ oxidoreductase (rxn02772_c), EC 1.1.1.144
   Perillyl alcohol + NAD <=> Perillaldehyde + NADH + H+  (cytosol)
   Genes: ag:AAC25032

Caprolactam degradation
1. epsilon-Caprolactone lactonohydrolase (rxn02663_c), EC 3.1.1.-, 3.1.1.17
   2-Oxepanone + H2O => 6-Hydroxyhexanoate + H+  (cytosol)
   Genes: selt:BCS37_02050

Butirosin and neomycin biosynthesis
1. FMN reductase (rxn13939_c), EC 1.5.1.-, 1.5.1.29, 1.5.1.38
   NADPH + FMN + H+ <=> NADP + FMNH2  (cytosol)
   Genes: emo:DM558_12240 or pamg:BKM19_018955 or mpi:Mpet_2012
2. FMNH2:NAD+ oxidoreductase (rxn03974_c), EC 1.5.1.-, 1.5.1.29, 1.5.1.39
   NAD + FMNH2 <=> NADH + FMN + H+  (cytosol)
   Genes: mpi:Mpet_2012

Lysine degradation
1. glutarate-semialdehyde:NAD+ oxidoreductase (rxn01729_c), EC 1.2.1.20
   5-Oxopentanoate + H2O + NAD <=> Glutarate + NADH + 2 H+  (cytosol)
   Genes: btk:BT9727_2073

Fatty Acid Degradation
1. Probable Enoyl-Coa Hydratase/Isomerase (rxn34630_c), EC 4.2.1.-, 4.2.1.17, 4.2.1.55
   Crotonyl-CoA + H2O <=> (S)-3-Hydroxybutyryl-CoA  (cytosol)
   Genes: pir:VN12_13235

superpathway of seleno-compound metabolism
1. O3-Acetyl-L-serine acetate-lyase (adding hydrogen sulfide) (rxn35480_c), EC 2.5.1.47
   O-Acetyl-L-serine + Selenide <=> Acetate + Selenocysteine  (cytosol)
   Genes: selt:BCS37_01675

Steroid hormone biosynthesis
1. Estrone 3-sulfate sulfohydrolase (rxn02798_c), EC 3.1.6.1, 3.1.6.2
   Estrone 3-sulfate + H2O => Estrone + Sulfate + H+  (cytosol)
   Genes: meku:HUW50_24125 or vir:X953_15095 or hpel:HZS54_10725

Biosynthesis of unsaturated fatty acids
1. rxn07573 (rxn07573_c), EC 1.1.1.-
   3-Oxostearoyl-CoA + NADPH + H+ <=> 3-Hydroxystearoyl-CoA + NADP  (cytosol)
   Genes: selt:BCS37_06835 or dwd:DSCW_59060

dTDP-3-acetamido-alpha-D-fucose biosynthesis
1. Dtdp-4-Dehydro-6-Deoxy-Alpha-D-Glucopyranose:Dtdp-3-Dehydro-6-Deoxy-Alpha-D-Galactopyranose Isomerase (rxn16742_c), EC 5.3.2.3
   dTDP-4-oxo-6-deoxy-D-glucose <=> TDP-3-keto-6-deoxy--alphaD-galactose  (cytosol)
   Genes: ag:AAS55720

glycerol degradation V
1. Phosphoenolpyruvate:glycerone phosphotransferase (rxn00745_c), EC 2.7.1.121
   Glycerone + Phosphoenolpyruvate => Pyruvate + Glycerone-phosphate  (cytosol)
   Genes: selt:BCS37_01900 or selt:BCS37_08840 or smd:Smed_3825 or alf:CFBP5473_16445 or cqf:GBG65_15510

Styrene degradation
1. Acrylamidase (rxn38278_c), EC 3.5.1.4
   Acrylamide + H2O => Acrylate + NH3  (cytosol)
   Genes: lagg:B0E33_10030

C5-Branched dibasic acid metabolism
1. Itaconate--CoA ligase (ADP-forming) (rxn30152_c), EC 6.2.1.5
   Itaconate + ATP + CoA <=> Itaconyl-CoA + ADP + Phosphate  (cytosol)
   Genes: selt:BCS37_01005 or selo:AXE86_06790

Biosynthesis of 12-, 14- and 16-membered macrolides
1. S-Adenosyl-L-Methionine:L-Olivosyl-Oleandolide B 3-O-Methyltransferase (rxn04317_c), EC 2.1.1.239
   L-Olivosyl-oleandolide + S-Adenosyl-L-methionine <=> L-Oleandrosyl-oleandolide + S-Adenosyl-homocysteine + H+  (cytosol)
   Genes: ag:CAA05644

Polyketide sugar unit biosynthesis
1. Dtdp-3-Amino-3,4,6-Trideoxy-D-Glucose:2-Oxoglutarate Aminotransferase (rxn04288_c), EC 2.6.1.-
   dTDP-3-oxo-4,6-dideoxy-D-glucose + L-Glutamate <=> dTDP-3-amino-3,4,6-trideoxy-D-glucose + 2-Oxoglutarate  (cytosol)
   Genes: plat:C6W10_35925

S-methyl-5'-thioadenosine degradation III
1. S-Methyl-5'-Thioadenosine Amidohydrolase (rxn16503_c), EC 3.5.4.31
   H2O + H+ + 5-Methylthioadenosine <=> 5'-Deoxy-5'-methylthioinosine + NH3  (cytosol)
   Genes: selt:BCS37_05305

Inositol phosphate metabolism
1. scyllo-inositol:NADP+ oxidoreductase (rxn16801_c), EC 1.1.1.-, 1.1.1.371
   scyllo-Inositol + NADP <=> 2-Inosose + NADPH + H+  (cytosol)
   Genes: selo:AXE86_02140

trehalose degradation I (low osmolarity)
1. R06113 (rxn15074_c), EC 3.2.1.122, 3.2.1.93
   H2O + Trehalose 6-phosphate <=> beta-D-Glucose + beta-D-Glucose 6-phosphate  (cytosol)
   Genes: cso:CLS_03020

N-Glycan biosynthesis
1. GDPmannose:dolichyl-phosphate O-beta-D-mannosyltransferase (rxn05918_c), EC 2.4.1.83
   Dolichyl phosphate + H+ + GDP-mannose <=> Dolichyl phosphate D-mannose + GDP  (cytosol)
   Genes: mem:Memar_1468

beta-Alanine metabolism
1. Malonyl-CoA Decarboxylase (rxn32740_c), EC 4.1.1.9
   H+ + Malonyl-CoA => CO2 + Acetyl-CoA  (cytosol)
   Genes: sme:SMa0151

lactose degradation II
1. 3-Ketolactose Hydrolase (rxn38162_c), EC 3.2.1.23
   3-Ketolactose + H2O <=> 3-Keto-beta-D-galactose + beta-D-Glucose  (cytosol)
   Genes: sele:ADJ74_06730

Phenylpropanoid biosynthesis
1. phenylacrylic acid decarboxylase (rxn02118_c), EC 4.1.1.-
   4-Coumarate + H+ => 4-Vinylphenol + CO2  (cytosol)
   Genes: selt:BCS37_01785
2. rxn02415 (rxn02415_c), EC 4.1.1.-
   Caffeate + H+ => 3,4-Dihydroxystyrene + CO2  (cytosol)
   Genes: selt:BCS37_01785

Ether lipid metabolism
1. R07385 (rxn33140_c), EC 3.1.4.4
   Plasmenylethanolamine + H2O <=> Aminoethanol + 2-Acyl-1-(1-alkenyl)-sn-glycero-3-phosphate + H+  (cytosol)
   Genes: nwa:Nwat_1713

archaetidylserine and archaetidylethanolamine biosynthesis
1. rxn46348_c, EC 1.3.1.101
   8 NAD(P)+ + (2S)-2,3-bis{[(3R,7R,11R)-3,7,11,15-tetramethylhexadecyl]oxy}propyl phosphate <=> 2,3-Bis-O-(geranylgeranyl)glycerol 1-phosphate + 8 NADH-P-OR-NOP + 8 H+  (cytosol)
2. rxn45744_c
   16 Oxidized-ferredoxins + (2S)-2,3-bis{[(3R,7R,11R)-3,7,11,15-tetramethylhexadecyl]oxy}propyl phosphate <=> 16 Reduced-ferredoxins + 16 H+ + 2,3-Bis-O-(geranylgeranyl)glycerol 1-phosphate  (cytosol)

iron reduction and absorption
1. RXN-9458.ce (rxn25583_c)
   2 Fe2+ [extracellular] <=> 2 Fe2+ [cytosol]

mevalonate pathway II (archaea)
1. phosphomevalonate decarboxylase (rxn20838_c)
   5-phosphomevalonate + H+ => Isopentenyl phosphate + H2O + CO2  (cytosol)

Naphthalene degradation
1. Salicylate,Nadph:Oxygen Oxidoreductase (5-Hydroxylating) (rxn07524_c), EC 1.14.13.-
   SALC + NADPH + O2 + H+ => H2O + NADP + Gentisate  (cytosol)

capsaicin biosynthesis
1. rxn41088_c
   Isobutyryl-CoA + 9 NADPH + 8 H+ + 2 Malonyl-acyl-carrierprotein- <=> (E)-8-methyl-6-nonenoate + 5 H2O + 9 NADP + CoA + 2 ACP  (cytosol)
2. RXN-8926 (rxn25238_c)
   3 H2O + H+ + Isobutyryl-CoA + 2 Malonyl-acyl-carrierprotein- <=> 4 O2 + CoA + 2 ACP + (E)-8-methyl-6-nonenoate  (cytosol)

4-aminophenol degradation
1. benzene-1,4-diol synthase (rxn42899_c), EC 3.5.4.-
   p-Aminophenol + H2O + H+ <=> NH3 + Quinol  (cytosol)

poly(ribitol phosphate) wall teichoic acid biosynthesis I (B. subtilis)
1. Udp-N-Acetyl-D-Mannosamine:N-Acetyl-Beta-D-Glucosaminyldiphosphoundecaprenol Beta-1,4-N-Acetylmannosaminyltransferase (rxn03852_c), EC 2.4.1.187
   Undecaprenyl diphospho N-acetyl-glucosamine + UDP-N-acetyl-D-mannosamine <=> N-Acetyl-beta-D-mannosaminyl-1,4-N-acetyl-D- glucosaminyldiphosphoundecaprenol + UDP  (cytosol)

L-lysine biosynthesis I
1. L-Aspartate-4-Semialdehyde Hydro-Lyase (Adding Pyruvate And Cyclizing) (rxn01644_c), EC 4.2.1.52
   Pyruvate + L-Aspartate4-semialdehyde => Dihydrodipicolinate + 2 H2O + H+  (cytosol)

9-decynoate biosynthesis
1. acyl-[acyl-carrier-protein] synthetase  (n-C10:0) (rxn08021_c), EC 6.2.1.20
   Decanoate + ATP + ACP <=> PPi + AMP + H+ + Decanoyl-ACP  (cytosol)

rubber biosynthesis
1. Farnesyl Diphosphate:Isopentenyl Diphosphate Farnesyl Cistransferase (rxn03843_c), EC 2.5.1.-
   Isopentenyldiphosphate + Farnesyldiphosphate => trans,trans,cis-Geranylgeranyl diphosphate + PPi + H+  (cytosol)

Bisphenol degradation
1. aryl-ester hydrolase (rxn04702_c), EC 3.1.1.-, 3.1.1.2
   H2O + 4-Hydroxyphenylacetate <=> Acetate + Quinol  (cytosol)

nitrate reduction I (denitrification)
1. Trans-Rxn0-239.Cp (rxn09004_c)
   Nitrite [extracellular] + Nitrate [extracellular] <=> Nitrite [cytosol] + Nitrate [cytosol]

L-leucine degradation I
1. 4-Methyl-2-Oxopentanoate:Nad+ Oxidoreductase (Coa-Mehtylpropanoylating) (rxn01207_c), EC 1.2.1.25
   NAD + CoA + 4MOP <=> Isovaleryl-CoA + NADH + CO2  (cytosol)

Carbon fixation pathways in prokaryotes
1. rxn40099_c
   CoA + CO + 5-Methyltetrahydrofolate => Acetyl-CoA + H+ + Tetrahydrofolate  (cytosol)

1,3-propanediol biosynthesis (engineered)
1. D-glucose transport in via proton symport (rxn05573_c)
   D-Glucose [extracellular] + H+ [extracellular] <=> D-Glucose [cytosol] + H+ [cytosol]

nitrogen fixation I (ferredoxin)
1. NITROGENASE-RXN (rxn20289_c), EC 1.18.6.1
   16 H2O + 16 ATP + N2 + 8 Reduced-ferredoxins <=> 16 ADP + 16 Phosphate + 2 NH3 + 6 H+ + H2 + 8 Oxidized-ferredoxins  (cytosol)